A KEGG organism pathway
Organism: Burkholderia semiarida (Prokaryotes > Bacteria > Betaproteobacteria > Burkholderia)
Genes are placed on KEGG's reference pathway by orthology. The organism may not use every step.
Only part of this genome's gene assignments is listed here.

## Reactions
  Urea => CO2. Urea + H2O <=> CO2 + 2 Ammonia (R00131, EC 3.5.1.5). Catalysed by urease subunit alpha: ureC (R0290_04295); urease subunit gamma: ureA (R0290_04305).
  Urea-1-carboxylate => CO2. Urea-1-carboxylate + H2O <=> 2 CO2 + 2 Ammonia (R00005, EC 3.5.1.54). Catalysed by allophanate hydrolase: atzF (R0290_31365).
  Urea => HCO3-. Urea + 2 H2O <=> HCO3- + 2 Ammonia (R13420, EC 3.5.1.5). Catalysed by urease subunit alpha: ureC; urease subunit gamma: ureA.

The pathway described above: Atrazine degradation - Burkholderia semiarida
KEGG pathway bser00791
Class: Metabolism > Xenobiotics biodegradation and metabolism
